L-homocysteine biosynthesis in Galbitalea soli

Class: Amino-acid biosynthesis. Proteins placed by automatic annotation (unreviewed entries).

Sub-pathway: L-homocysteine from S-adenosyl-L-homocysteine
Step 1 of 1: adenosylhomocysteinase (EC 3.13.2.1). Genes: ahcY (G3T37_05655, A0A7C9TPN1)
  S-adenosyl-L-homocysteine + H2O = L-homocysteine + adenosine [RHEA:21708]
